EMBL GEMs Phycicoccus cremeus CGMCC 1 6963: Glutathione metabolism
Organism: Phycicoccus cremeus CGMCC 1 6963
3 reactions and 4 genes.
The model file names no subsystems; reactions are grouped by the subsystem or pathway that their identifiers have in BiGG, VMH, KEGG or MetaCyc, so a group may be only a fragment of its pathway.

1. Glutathione peridoxase (GTHPi), EC 1.11.1.9
   2 Reduced glutathione + Hydrogen peroxide -> Oxidized glutathione + 2 H2O  (cytosol)
   Genes: WP_091755388.1

2. Glutathione hydralase (periplasmic) (GTHRDH_syn), EC 3.4.19, 3.4.19.13
   Reduced glutathione + H2O -> Cys-Gly + L-Glutamate  (cytosol)
   Genes: WP_091759190.1

3. 5-Oxoproline amidohydrolase (ATP-hydrolysing) (ir) (OPAH), EC 3.5.2.9
   ATP + 2 H2O + 5-Oxoproline -> ADP + L-Glutamate + H+ + Phosphate  (cytosol)
   Genes: WP_091762034.1 or WP_091762036.1

Genes: WP_091755388.1, WP_091759190.1, WP_091762034.1, WP_091762036.1